MapMan bin: Lipid metabolism > lipid droplet-associated activities > associated factor (OBAP)
Species: Cenchrus purpureus
Database: MapMan bin assignment (PLAZA 5.0)
Identifier: 5.9.7
Parent bin: Lipid metabolism > lipid droplet-associated activities

Genes assigned to this bin (6):
GWHGAORA031221, GWHGAORA031595, GWHGAORA031746, GWHGAORA044676, GWHGAORA044813, GWHGAORA045215
